1-deoxy-D-xylulose 5-phosphate biosynthesis in Lutibaculum baratangense AMV1

Class: Metabolic intermediate biosynthesis. Proteins placed by automatic annotation (unreviewed entries).

Sub-pathway: 1-deoxy-D-xylulose 5-phosphate from D-glyceraldehyde 3-phosphate and pyruvate
Step 1 of 1: 1-deoxy-D-xylulose-5-phosphate synthase (EC 2.2.1.7). Genes: dxs (N177_2071, V4TEX7)
  D-glyceraldehyde 3-phosphate + pyruvate + H(+) = 1-deoxy-D-xylulose 5-phosphate + CO2 [RHEA:12605]
